L-lysine biosynthesis via DAP pathway in Xanthomonas theicola

Class: Amino-acid biosynthesis. Proteins placed by automatic annotation (unreviewed entries).

Sub-pathway: (S)-tetrahydrodipicolinate from L-aspartate
Step 1 of 4: aspartate kinase (EC 2.7.2.4); homoserine dehydrogenase (EC 1.1.1.3). Genes: XthCFBP4691_15900 (A0A2S6ZC35)
  L-aspartate + ATP = 4-phospho-L-aspartate + ADP [RHEA:23776]
  L-homoserine + NAD(+) = L-aspartate 4-semialdehyde + NADH + H(+) [RHEA:15757]
  L-homoserine + NADP(+) = L-aspartate 4-semialdehyde + NADPH + H(+) [RHEA:15761]
Step 2 of 4: aspartate-semialdehyde dehydrogenase (EC 1.2.1.11). Genes: asd (XthCFBP4691_01980, A0A2S6ZL33)
  L-aspartate 4-semialdehyde + phosphate + NADP(+) = 4-phospho-L-aspartate + NADPH + H(+) [RHEA:24284]
Step 3 of 4: 4-hydroxy-tetrahydrodipicolinate synthase (EC 4.3.3.7). Genes: dapA (XthCFBP4691_00800, A0A2S6ZLP7)
  L-aspartate 4-semialdehyde + pyruvate = (2S,4S)-4-hydroxy-2,3,4,5-tetrahydrodipicolinate + H2O + H(+) [RHEA:34171]
Step 4 of 4: 4-hydroxy-tetrahydrodipicolinate reductase (EC 1.17.1.8). Genes: dapB (XthCFBP4691_06905, A0A2S6ZH37)
  (S)-2,3,4,5-tetrahydrodipicolinate + NAD(+) + H2O = (2S,4S)-4-hydroxy-2,3,4,5-tetrahydrodipicolinate + NADH + H(+) [RHEA:35323]
  (S)-2,3,4,5-tetrahydrodipicolinate + NADP(+) + H2O = (2S,4S)-4-hydroxy-2,3,4,5-tetrahydrodipicolinate + NADPH + H(+) [RHEA:35331]

Sub-pathway: LL-2,6-diaminopimelate from (S)-tetrahydrodipicolinate (succinylase route)
Step 1 of 3: 2,3,4,5-tetrahydropyridine-2,6-dicarboxylate N-succinyltransferase (EC 2.3.1.117). Genes: dapD (XthCFBP4691_00280, A0A2S6ZMA8)
  (S)-2,3,4,5-tetrahydrodipicolinate + succinyl-CoA + H2O = (S)-2-succinylamino-6-oxoheptanedioate + CoA [RHEA:17325]
Step 3 of 3: succinyl-diaminopimelate desuccinylase (EC 3.5.1.18). Genes: dapE (XthCFBP4691_00270, A0A2S6ZM70)
  N-succinyl-(2S,6S)-2,6-diaminopimelate + H2O = (2S,6S)-2,6-diaminopimelate + succinate [RHEA:22608]

Sub-pathway: DL-2,6-diaminopimelate from LL-2,6-diaminopimelate
Step 1 of 1: diaminopimelate epimerase (EC 5.1.1.7). Genes: dapF (XthCFBP4691_15760, A0A2S6ZC43)
  (2S,6S)-2,6-diaminopimelate = meso-2,6-diaminopimelate [RHEA:15393]

Not placed at a step:
Other members. Genes: lysA (XthCFBP4691_07560, A0A2S6ZH40)
